One subsystem of Path2Models BMID000000141464, a genome-scale metabolic model of Arabidopsis lyrata subsp. lyrata: 1 reaction and 7 genes.
The model assigns no subsystems; reactions are grouped by the KEGG pathway of their KEGG reaction, so a group may be only a fragment of its pathway. Arrows are two-way because the pipeline did not curate directions.

1. Acetyl-CoA:carbon-dioxide ligase (ADP-forming), EC 6.4.1.2
   H(+) + malonyl-CoA(5-) + ADP + phosphate <=> acetyl-CoA(4-) + ATP + bicarbonate  (intracellular)
   Genes: LOC9327275 [ARALYDRAFT_473714] or LOC9317627 [ARALYDRAFT_482810] or LOC9306499 [ARALYDRAFT_493601] or LOC9329973 [ARALYDRAFT_891254] or ARALYDRAFT_894031 or LOC9307738 [ARALYDRAFT_909527] or LOC9309841 [ARALYDRAFT_909619]

Genes: LOC9327275, LOC9317627, LOC9306499, LOC9329973, ARALYDRAFT_894031, LOC9307738, LOC9309841

Subsystem: Aflatoxin biosynthesis